Biotin biosynthesis in Phenylobacterium soli

Class: Cofactor biosynthesis. Proteins placed by automatic annotation (unreviewed entries).

Sub-pathway: biotin from 7,8-diaminononanoate
Step 2 of 2: biotin synthase (EC 2.8.1.6). Genes: bioB (DJ017_03465, A0A328AGD9)
  (4R,5S)-dethiobiotin + (sulfur carrier)-SH + 2 reduced [2Fe-2S]-[ferredoxin] + 2 S-adenosyl-L-methionine = (sulfur carrier)-H + biotin + 2 5'-deoxyadenosine + 2 L-methionine + 2 oxidized [2Fe-2S]-[ferredoxin] [RHEA:22060]
